MapMan bin: Protein biosynthesis > organelle machinery > mitochondrial ribosome > mitochondrial ribosome-associated proteins
Species: Erigeron canadensis
Database: MapMan bin assignment (PLAZA 5.0)
Identifier: 17.7.1.3
Parent bin: Protein biosynthesis > organelle machinery > mitochondrial ribosome
Child terms with annotated genes: Protein biosynthesis > organelle machinery > mitochondrial ribosome > mitochondrial ribosome-associated proteins > regulatory protein (PNM1) (1); Protein biosynthesis > organelle machinery > mitochondrial ribosome > mitochondrial ribosome-associated proteins > regulatory protein (PPR336) (2); Protein biosynthesis > organelle machinery > mitochondrial ribosome > mitochondrial ribosome-associated proteins > ribosome biogenesis GTPase (SIN2) (1)

Protein biosynthesis > organelle machinery > mitochondrial ribosome > mitochondrial ribosome-associated proteins > regulatory protein (PNM1) (1):
ECA246G1962

Protein biosynthesis > organelle machinery > mitochondrial ribosome > mitochondrial ribosome-associated proteins > regulatory protein (PPR336) (2):
ECA234G1847, ECA236G3834

Protein biosynthesis > organelle machinery > mitochondrial ribosome > mitochondrial ribosome-associated proteins > ribosome biogenesis GTPase (SIN2) (1):
ECA247G3065
